Predicted complex DDRGK1-UBA5-UFC1-UFL1 and others
Organism: Homo sapiens
Complex Portal accession: CPX-12739

Components:
- UFL1 (E3 UFM1-protein ligase 1, UniProt O94874)
- UFM1 (Ubiquitin-fold modifier 1, UniProt P61960)
- DDRGK1 (DDRGK domain-containing protein 1, UniProt Q96HY6)
- UBA5 (Ubiquitin-like modifier-activating enzyme 5, UniProt Q9GZZ9)
- UFC1 (Ubiquitin-fold modifier-conjugating enzyme 1, UniProt Q9Y3C8)

hu.MAP: huMAP3_08805.1
Evidence: machine learning method evidence used in automatic assertion (ECO:0008004)